L484_014769 targets
Morus notabilis, PlantRegMap

Method: promoter motif matches that lie in conserved elements or pass the FunTFBS conservation filter

Targets with a functional binding site (FunTFBS) (156):
L484_018131, L484_012065, L484_015900, L484_023058, L484_023280, L484_008053, L484_015006, L484_021885, L484_023435, L484_022721, L484_001570, L484_015860, L484_008304, L484_002567, L484_006181, L484_017819, L484_021695, L484_015669, L484_022562, L484_008502, L484_015387, L484_021796, L484_022678, L484_016375, L484_026781,
L484_004995, L484_017974, L484_023161, L484_003052, L484_015540, L484_012066, L484_015126, L484_016858, L484_018661, L484_026265, L484_004497, L484_005552, L484_013625, L484_008732, L484_004699, L484_026632, L484_005309, L484_026486, L484_007769, L484_021989, L484_019071, L484_022895, L484_002751, L484_007743, L484_027452,
L484_013005, L484_009624, L484_020358, L484_003976, L484_014270, L484_002142, L484_015734, L484_013868, L484_001973, L484_018821, L484_001659, L484_007964, L484_013781, L484_006053, L484_016407, L484_025634, L484_016506, L484_005927, L484_008696, L484_023290, L484_024422, L484_026566, L484_012603, L484_018441, L484_026909,
L484_003213, L484_016313, L484_003700, L484_015657, L484_014073, L484_026418, L484_017470, L484_016549, L484_019865, L484_011884, L484_021469, L484_021647, L484_027004, L484_009455, hypothetical, L484_008262, L484_013008, L484_010155, L484_024776, L484_015357, L484_003443, L484_002577, L484_018381, L484_003506, L484_019435,
L484_023416, L484_027463, L484_008501, L484_001432, L484_016974, L484_005347, L484_016304, L484_007605, L484_015489, L484_020588, L484_022755, L484_020620, L484_000774, L484_025865, L484_013555, L484_004698, L484_016778, L484_024052, L484_013106, L484_012530, L484_001485, L484_005000, L484_016712, L484_010720, L484_018699,
L484_022165, L484_026036, L484_002169, L484_018635, L484_011458, L484_017689, L484_022004, L484_020291, L484_011333, L484_012902, L484_011646, L484_010947, L484_015737, L484_027782, L484_005637, L484_018463, L484_010203, L484_007368, L484_015289, L484_006772, L484_001250, L484_018139, L484_013894, L484_018700, L484_011295,
L484_012239, L484_011961, L484_021935, L484_015896, L484_002504, L484_010616

Targets with a motif in a conserved element (674):
ADP-ribosylation, Beta-glucosidase, E3, L484_000694, L484_000832, L484_000854, L484_000911, L484_000993, L484_000995, L484_001048, L484_001168, L484_001174, L484_001185, L484_001193, L484_001253, L484_001336, L484_001497, L484_001520, L484_001521, L484_001536, L484_001610, L484_001627, L484_001658, L484_001666, L484_001690,
L484_001722, L484_001731, L484_001736, L484_001787, L484_001876, L484_001920, L484_001946, L484_001993, L484_002000, L484_002096, L484_002168, L484_002184, L484_002193, L484_002210, L484_002247, L484_002296, L484_002323, L484_002336, L484_002390, L484_002423, L484_002454, L484_002458, L484_002572, L484_002582, L484_002602,
L484_002619, L484_002652, L484_002669, L484_002709, L484_002744, L484_002754, L484_002760, L484_002781, L484_002783, L484_002829, L484_002936, L484_002994, L484_003045, L484_003061, L484_003089, L484_003117, L484_003121, L484_003138, L484_003209, L484_003211, L484_003214, L484_003229, L484_003295, L484_003345, L484_003363,
L484_003407, L484_003411, L484_003424, L484_003445, L484_003446, L484_003492, L484_003547, L484_003557, L484_003630, L484_003636, L484_003654, L484_003661, L484_003750, L484_003806, L484_003819, L484_003834, L484_003848, L484_003869, L484_003929, L484_003984, L484_003992, L484_004073, L484_004092, L484_004168, L484_004196,
L484_004365, L484_004465, L484_004544, L484_004576, L484_004602, L484_004618, L484_004660, L484_004675, L484_004817, L484_004819, L484_004962, L484_005273, L484_005306, L484_005315, L484_005316, L484_005332, L484_005418, L484_005492, L484_005518, L484_005601, L484_005699, L484_005706, L484_005707, L484_005723, L484_005761,
L484_005807, L484_005849, L484_005900, L484_005972, L484_006014, L484_006040, L484_006050, L484_006141, L484_006173, L484_006205, L484_006250, L484_006258, L484_006287, L484_006288, L484_006342, L484_006359, L484_006415, L484_006427, L484_006446, L484_006504, L484_006586, L484_006695, L484_006717, L484_006812, L484_006830,
L484_006832, L484_006851, L484_006886, L484_006908, L484_006929, L484_006946, L484_006978, L484_006986, L484_007012, L484_007018, L484_007065, L484_007162, L484_007187, L484_007188, L484_007205, L484_007212, L484_007236, L484_007274, L484_007345, L484_007373, L484_007374, L484_007402, L484_007440, L484_007468, L484_007481,
L484_007551, L484_007761, L484_007774, L484_007795, L484_007816, L484_007894, L484_007939, L484_007954, L484_007978, L484_007993, L484_008018, L484_008056, L484_008062, L484_008184, L484_008197, L484_008232, L484_008236, L484_008275, L484_008276, L484_008293, L484_008314, L484_008496, L484_008605, L484_008612, L484_008676,
L484_008682, L484_008695, L484_008701, L484_008835, L484_008846, L484_008884, L484_008900, L484_008903, L484_008919, L484_008928, L484_008942, L484_008958, L484_009038, L484_009058, L484_009086, L484_009137, L484_009273, L484_009305, L484_009357, L484_009406, L484_009438, L484_009517, L484_009539, L484_009547, L484_009598,
L484_009608, L484_009634, L484_009654, L484_009689, L484_009733, L484_009740, L484_009758, L484_009780, L484_009800, L484_009803, L484_009846, L484_009963, L484_009984, L484_010018, L484_010030, L484_010040, L484_010076, L484_010105, L484_010153, L484_010161, L484_010237, L484_010321, L484_010336, L484_010437, L484_010475,
L484_010506, L484_010513, L484_010516, L484_010557, L484_010560, L484_010617, L484_010660, L484_010696, L484_010801, L484_010813, L484_010899, L484_010918, L484_011001, L484_011122, L484_011176, L484_011181, L484_011276, L484_011315, L484_011360, L484_011436, L484_011451, L484_011494, L484_011528, L484_011554, L484_011562,
L484_011661, L484_011665, L484_011699, L484_011726, L484_011751, L484_011777, L484_011799, L484_011818, L484_011877, L484_011888, L484_011891, L484_011893, L484_011894, L484_011946, L484_011971, L484_012087, L484_012111, L484_012165, L484_012166, L484_012168, L484_012306, L484_012390, L484_012428, L484_012521, L484_012545,
L484_012613, L484_012624, L484_012650, L484_012708, L484_012728, L484_012745, L484_012746, L484_012751, L484_012770, L484_012799, L484_012807, L484_012829, L484_012845, L484_012924, L484_013031, L484_013076, L484_013151, L484_013158, L484_013172, L484_013369, L484_013377, L484_013394, L484_013453, L484_013454, L484_013569,
L484_013570, L484_013607, L484_013608, L484_013668, L484_013689, L484_013758, L484_013770, L484_013794, L484_013801, L484_013821, L484_013861, L484_013888, L484_013994, L484_014014, L484_014020, L484_014040, L484_014085, L484_014104, L484_014111, L484_014168, L484_014185, L484_014336, L484_014391, L484_014397, L484_014405,
L484_014502, L484_014523, L484_014644, L484_014769, L484_014866, L484_014876, L484_014879, L484_014941, L484_014999, L484_015072, L484_015077, L484_015078, L484_015107, L484_015117, L484_015153, L484_015208, L484_015219, L484_015228, L484_015319, L484_015374, L484_015433, L484_015434, L484_015457, L484_015486, L484_015611,
L484_015674, L484_015694, L484_015728, L484_015731, L484_015747, L484_015774, L484_015887, L484_015947, L484_015972, L484_016038, L484_016093, L484_016106, L484_016292, L484_016336, L484_016352, L484_016410, L484_016469, L484_016524, L484_016525, L484_016532, L484_016580, L484_016651, L484_016658, L484_016668, L484_016728,
L484_016745, L484_016752, L484_016903, L484_016948, L484_016952, L484_017001, L484_017075, L484_017109, L484_017158, L484_017211, L484_017285, L484_017315, L484_017318, L484_017365, L484_017368, L484_017385, L484_017412, L484_017413, L484_017459, L484_017463, L484_017521, L484_017636, L484_017655, L484_017657, L484_017693,
L484_017701, L484_017810, L484_017871, L484_017881, L484_017955, L484_018019, L484_018020, L484_018024, L484_018025, L484_018109, L484_018223, L484_018227, L484_018287, L484_018347, L484_018427, L484_018450, L484_018501, L484_018583, L484_018625, L484_018651, L484_018702, L484_018757, L484_018819, L484_018949, L484_019011,
L484_019019, L484_019027, L484_019057, L484_019093, L484_019135, L484_019141, L484_019165, L484_019274, L484_019319, L484_019439, L484_019447, L484_019501, L484_019503, L484_019706, L484_019792, L484_019802, L484_019878, L484_019881, L484_020067, L484_020085, L484_020104, L484_020114, L484_020130, L484_020213, L484_020234,
L484_020261, L484_020262, L484_020293, L484_020322, L484_020402, L484_020405, L484_020408, L484_020409, L484_020514, L484_020548, L484_020552, L484_020596, L484_020656, L484_020672, L484_020677, L484_020699, L484_020752, L484_020841, L484_020852, L484_020997, L484_021000, L484_021103, L484_021122, L484_021289, L484_021308,
L484_021337, L484_021366, L484_021372, L484_021385, L484_021388, L484_021389, L484_021464, L484_021483, L484_021497, L484_021576, L484_021591, L484_021672, L484_021675, L484_021745, L484_021795, L484_021831, L484_021834, L484_021959, L484_021990, L484_021996, L484_022084, L484_022195, L484_022224, L484_022263, L484_022271,
L484_022387, L484_022390, L484_022402, L484_022436, L484_022473, L484_022514, L484_022549, L484_022589, L484_022613, L484_022619, L484_022745, L484_022758, L484_022768, L484_022881, L484_022934, L484_022943, L484_022964, L484_023049, L484_023051, L484_023142, L484_023162, L484_023204, L484_023205, L484_023220, L484_023221,
L484_023274, L484_023318, L484_023376, L484_023440, L484_023447, L484_023448, L484_023452, L484_023483, L484_023526, L484_023554, L484_023558, L484_023679, L484_023718, L484_023799, L484_023806, L484_023845, L484_023862, L484_023896, L484_023973, L484_024006, L484_024030, L484_024051, L484_024060, L484_024074, L484_024140,
L484_024225, L484_024226, L484_024254, L484_024312, L484_024399, L484_024405, L484_024410, L484_024452, L484_024513, L484_024541, L484_024622, L484_024757, L484_024768, L484_024779, L484_024782, L484_024845, L484_024859, L484_024870, L484_024922, L484_024987, L484_024999, L484_025022, L484_025110, L484_025217, L484_025287,
L484_025327, L484_025387, L484_025437, L484_025443, L484_025448, L484_025524, L484_025580, L484_025600, L484_025601, L484_025603, L484_025671, L484_025724, L484_025730, L484_025731, L484_025733, L484_025744, L484_025840, L484_025849, L484_025874, L484_025909, L484_026009, L484_026015, L484_026058, L484_026062, L484_026079,
L484_026138, L484_026300, L484_026307, L484_026379, L484_026442, L484_026568, L484_026570, L484_026571, L484_026589, L484_026649, L484_026658, L484_026690, L484_026703, L484_026771, L484_026802, L484_026809, L484_026826, L484_026832, L484_026846, L484_026910, L484_026919, L484_026930, L484_026993, L484_027006, L484_027014,
L484_027037, L484_027107, L484_027110, L484_027128, L484_027159, L484_027181, L484_027259, L484_027306, L484_027375, L484_027406, L484_027491, L484_027532, L484_027533, L484_027549, L484_027581, L484_027595, L484_027658, L484_027711, L484_027754, L484_027820, L484_027828, L484_027921, L484_028031, L484_028074
